Organism: Methylophilales bacterium MBRS-H7. Proteins placed by automatic annotation (unreviewed entries).

Member: D-alanine--D-alanine ligase (EC 6.3.2.4). Genes: ddl (VI33_04785, A0A0H4JC07)
  2 D-alanine + ATP = D-alanyl-D-alanine + ADP + phosphate + H(+) [RHEA:11224]
Member: UDP-N-acetylmuramate dehydrogenase (EC 1.3.1.98). Genes: murB (VI33_04780, A0A0H4IYE9)
  UDP-N-acetyl-alpha-D-muramate + NADP(+) = UDP-N-acetyl-3-O-(1-carboxyvinyl)-alpha-D-glucosamine + NADPH + H(+) [RHEA:12248]
Member: UDP-N-acetylmuramoyl-L-alanine--D-glutamate ligase (EC 6.3.2.9). Genes: murD (VI33_04760, A0A0H4J2P9)
  UDP-N-acetyl-alpha-D-muramoyl-L-alanine + D-glutamate + ATP = UDP-N-acetyl-alpha-D-muramoyl-L-alanyl-D-glutamate + ADP + phosphate + H(+) [RHEA:16429]
Member: UDP-N-acetylglucosamine 1-carboxyvinyltransferase (EC 2.5.1.7). Genes: murA (VI33_02585, A0A0H4IYS5)
  phosphoenolpyruvate + UDP-N-acetyl-alpha-D-glucosamine = UDP-N-acetyl-3-O-(1-carboxyvinyl)-alpha-D-glucosamine + phosphate [RHEA:18681]
Member: UDP-N-acetylmuramate--L-alanine ligase (EC 6.3.2.8). Genes: murC (VI33_04775, A0A0H4J1V0)
  UDP-N-acetyl-alpha-D-muramate + L-alanine + ATP = UDP-N-acetyl-alpha-D-muramoyl-L-alanine + ADP + phosphate + H(+) [RHEA:23372]
Member: peptidoglycan glycosyltransferase (EC 2.4.99.28). Genes: ftsW (VI33_04765, A0A0H4IZT4), VI33_04180 (A0A0H4J2E9)
  [GlcNAc-(1->4)-Mur2Ac(oyl-L-Ala-gamma-D-Glu-L-Lys-D-Ala-D-Ala)](n)-di-trans,octa-cis-undecaprenyl diphosphate + beta-D-GlcNAc-(1->4)-Mur2Ac(oyl-L-Ala-gamma-D-Glu-L-Lys-D-Ala-D-Ala)-di-trans,octa-cis-undecaprenyl diphosphate = [GlcNAc-(1->4)-Mur2Ac(oyl-L-Ala-gamma-D-Glu-L-Lys-D-Ala-D-Ala)](n+1)-di-trans,octa-cis-undecaprenyl diphosphate + di-trans,octa-cis-undecaprenyl diphosphate + H(+) [RHEA:23708]
Member: UDP-N-acetylmuramoyl-tripeptide--D-alanyl-D-alanine ligase (EC 6.3.2.10). Genes: murF (VI33_04750, A0A0H4IYE4)
  D-alanyl-D-alanine + UDP-N-acetyl-alpha-D-muramoyl-L-alanyl-gamma-D-glutamyl-meso-2,6-diaminopimelate + ATP = UDP-N-acetyl-alpha-D-muramoyl-L-alanyl-gamma-D-glutamyl-meso-2,6-diaminopimeloyl-D-alanyl-D-alanine + ADP + phosphate + H(+) [RHEA:28374]
Member: phospho-N-acetylmuramoyl-pentapeptide-transferase (EC 2.7.8.13). Genes: mraY (VI33_04755, A0A0H4JC02)
  UDP-N-acetyl-alpha-D-muramoyl-L-alanyl-gamma-D-glutamyl-meso-2,6-diaminopimeloyl-D-alanyl-D-alanine + di-trans,octa-cis-undecaprenyl phosphate = di-trans,octa-cis-undecaprenyl diphospho-N-acetyl-alpha-D-muramoyl-L-alanyl-D-glutamyl-meso-2,6-diaminopimeloyl-D-alanyl-D-alanine + UMP [RHEA:28386]
Other members. Genes: VI33_01315 (A0A0H4J0V6), murJ (VI33_01825, A0A0H4J160)

Pathway: peptidoglycan biosynthesis (cell wall biogenesis) in Methylophilales bacterium MBRS-H7.
